Carbon metabolism in Henningerozyma blattae
Subsystem of ecModel (Yeast-Species-GEMs, ec_Tetrapisispora_blattae_GEM), a genome-scale metabolic model of Henningerozyma blattae. It holds 159 reactions and 91 genes.

1. acetyl-CoA synthetase nuclear, EC 6.2.1.1
   acetate + ATP + CoA → acetyl-CoA + AMP + diphosphate  (nucleus)
   Genes: ACS2

2. catalase, EC 1.11.1.6
   2 hydrogen peroxide → 2 H2O + oxygen  (peroxisome)
   Genes: CTA1

3. cysteine synthase, EC 2.5.1.47, 2.5.1.49
   hydrogen sulfide + O-acetyl-L-serine → acetate + H+ + L-cysteine  (cytoplasm)
   Genes: MET17

4. acetyl-CoA synthetase (No1)
   acetate + ATP + CoA + 4.1708e-06 prot_I2H7P1 → acetyl-CoA + AMP + diphosphate  (cytoplasm)
   Genes: ACS1

5. acetyl-CoA C-acetyltransferase, EC 2.3.1.9
   2 acetyl-CoA → acetoacetyl-CoA + CoA  (cytoplasm)
   Genes: ERG10

6. acetyl-CoA C-acetyltransferase (reversible), EC 2.3.1.9
   acetoacetyl-CoA + CoA → 2 acetyl-CoA  (cytoplasm)
   Genes: ERG10

7. malate synthase (No1)
   acetyl-CoA + glyoxylate + H2O + 9.992e-06 prot_I2GXW6 → (S)-malate + CoA + H+  (cytoplasm)
   Genes: MLS1

8. malate dehydrogenase, cytoplasmic, EC 1.1.1.37
   (S)-malate + NAD → H+ + NADH + oxaloacetate  (cytoplasm)
   Genes: MDH2

9. phosphoenolpyruvate carboxykinase, EC 4.1.1.49
   ATP + oxaloacetate → ADP + CO2 + phosphoenolpyruvate  (cytoplasm)
   Genes: PCK1

10. enolase (reversible), EC 4.2.1.11
   H2O + phosphoenolpyruvate → 2-phospho-D-glyceric acid  (cytoplasm)
   Genes: ERR2 or ENO1 or ENO2 or ERR3 or ERR1

11. enolase, EC 4.2.1.11
   2-phospho-D-glyceric acid → H2O + phosphoenolpyruvate  (cytoplasm)
   Genes: ERR2 or ENO1 or ENO2 or ERR3 or ERR1

12. pyruvate kinase (No1)
   ADP + H+ + phosphoenolpyruvate + 1.1973e-06 prot_I2GVU3 → ATP + pyruvate  (cytoplasm)
   Genes: PYK2

13. pyruvate carboxylase (No1)
   ATP + bicarbonate + pyruvate + 4.6296e-06 prot_I2H5Y6 → ADP + H+ + oxaloacetate + phosphate  (cytoplasm)
   Genes: PYC2

14. malate dehydrogenase, cytoplasmic (reversible), EC 1.1.1.37
   H+ + NADH + oxaloacetate → (S)-malate + NAD  (cytoplasm)
   Genes: MDH2

15. fumarase, cytoplasmic (reversible), EC 4.2.1.2
   (S)-malate → fumarate + H2O  (cytoplasm)
   Genes: FUM1

16. fumarase, cytoplasmic, EC 4.2.1.2
   fumarate + H2O → (S)-malate  (cytoplasm)
   Genes: FUM1

17. aspartate transaminase (reversible) (arm)
   L-glutamate + oxaloacetate → pmet_r_0216_REV  (cytoplasm)
   Genes: AAT2 or AAT1

18. aspartate transaminase (reversible) (No1)
   4.8393e-07 prot_I2H048 + pmet_r_0216_REV → 2-oxoglutarate + L-aspartate  (cytoplasm)
   Genes: AAT2

19. isocitrate dehydrogenase (NADP) (reversible), EC 1.1.1.42
   2-oxoglutarate + CO2 + NADPH → isocitrate + NADP(+)  (cytoplasm)
   Genes: IDP2

20. isocitrate dehydrogenase (NADP), EC 1.1.1.42
   isocitrate + NADP(+) → 2-oxoglutarate + CO2 + NADPH  (cytoplasm)
   Genes: IDP2

21. aspartate transaminase (arm)
   2-oxoglutarate + L-aspartate → pmet_r_0216  (cytoplasm)
   Genes: AAT2 or AAT1

22. aspartate transaminase (No1)
   pmet_r_0216 + 8.6266e-07 prot_I2H048 → L-glutamate + oxaloacetate  (cytoplasm)
   Genes: AAT2

23. phosphoserine transaminase (No1)
   3-phospho-hydroxypyruvate + L-glutamate + 1.225e-05 prot_I2GXA8 → 2-oxoglutarate + 3-phospho-serine  (cytoplasm)
   Genes: SER1

24. L-erythro-4-hydroxyglutamate:2-oxoglutarate aminotransferase (No1)
   2-oxoglutarate + erythro-4-hydroxy-L-glutamic acid + 8.6266e-07 prot_I2H048 → 4-hydroxy-2-oxoglutarate + L-glutamate  (cytoplasm)
   Genes: AAT2

25. phosphoserine phosphatase (L-serine), EC 3.1.3.3
   3-phospho-serine + H2O → L-serine + phosphate  (cytoplasm)
   Genes: SER2

26. glycine hydroxymethyltransferase, EC 2.1.2.1
   L-serine + THF → 5,10-methylenetetrahydrofolate + H2O + L-glycine  (cytoplasm)
   Genes: SHM2

27. glycine hydroxymethyltransferase (reversible), EC 2.1.2.1
   5,10-methylenetetrahydrofolate + H2O + L-glycine → L-serine + THF  (cytoplasm)
   Genes: SHM2

28. L-serine deaminase, EC 4.3.1.17, 4.3.1.19
   L-serine → ammonium + pyruvate  (cytoplasm)
   Genes: CHA1

29. 5,10-methylenetetrahydrofolate reductase (NADPH) (arm)
   5,10-methylenetetrahydrofolate + 2 H+ + NADPH → pmet_r_0080  (cytoplasm)
   Genes: MET13 or MET12

30. 5,10-methylenetetrahydrofolate reductase (NADPH) (No1)
   pmet_r_0080 + 1.7361e-06 prot_I2H5Z0 → 5-methyltetrahydrofolate + NADP(+)  (cytoplasm)
   Genes: MET13

31. glucose 6-phosphate dehydrogenase (No1)
   D-glucose 6-phosphate + NADP(+) + 4.8648e-07 prot_I2H6G2 → 6-O-phosphono-D-glucono-1,5-lactone + H+ + NADPH  (cytoplasm)
   Genes: ZWF1

32. 6-phosphogluconolactonase, EC 3.1.1.31
   6-O-phosphono-D-glucono-1,5-lactone + H2O → 6-phospho-D-gluconate + H+  (cytoplasm)
   Genes: SOL4 or SOL3

33. phosphogluconate dehydrogenase (No1)
   6-phospho-D-gluconate + NADP(+) + 3.8052e-06 prot_I2H258 → CO2 + D-ribulose 5-phosphate + NADPH  (cytoplasm)
   Genes: GND2

34. ribose-5-phosphate isomerase, EC 5.3.1.6
   D-ribulose 5-phosphate → ribose-5-phosphate  (cytoplasm)
   Genes: RKI1

35. phosphoribosylpyrophosphate synthetase, EC 2.7.6.1
   ATP + ribose-5-phosphate → AMP + H+ + PRPP  (cytoplasm)
   Genes: (PRS1 and PRS2) or (PRS1 and PRS3) or (PRS1 and PRS4) or (PRS2 and PRS5) or (PRS4 and PRS5)

36. ribose-5-phosphate isomerase (reversible), EC 5.3.1.6
   ribose-5-phosphate → D-ribulose 5-phosphate  (cytoplasm)
   Genes: RKI1

37. ribulose 5-phosphate 3-epimerase (No1)
   D-ribulose 5-phosphate + 2.1368e-07 prot_I2GZP2 → D-xylulose 5-phosphate  (cytoplasm)
   Genes: RPE1

38. transketolase 1 (No1)
   D-xylulose 5-phosphate + ribose-5-phosphate + 2.851e-06 prot_I2H7T3 → glyceraldehyde 3-phosphate + sedoheptulose 7-phosphate  (cytoplasm)
   Genes: TKL2

39. glyceraldehyde-3-phosphate dehydrogenase (No1)
   glyceraldehyde 3-phosphate + NAD + phosphate + 9.5785e-06 prot_I2H827 → 1,3-bisphospho-D-glycerate + H+ + NADH  (cytoplasm)

40. diphosphoglyceromutase (No1)
   1,3-bisphospho-D-glycerate + 5.2411e-07 prot_I2H153 → 2,3-bisphospho-D-glyceric acid + H+  (cytoplasm)
   Genes: GPM1

41. diphosphoglyceromutase (reversible) (No1)
   2,3-bisphospho-D-glyceric acid + H+ + 5.2411e-07 prot_I2H153 → 1,3-bisphospho-D-glycerate  (cytoplasm)
   Genes: GPM1

42. phosphoglycerate kinase (No1)
   1,3-bisphospho-D-glycerate + ADP + 2.8842e-07 prot_I2H3I0 → 3-phosphonato-D-glycerate(3-) + ATP  (cytoplasm)
   Genes: PGK1

43. phosphoglycerate dehydrogenase (No1)
   3-phosphonato-D-glycerate(3-) + NAD + 2.3304e-08 prot_I2H5T4 → 3-phospho-hydroxypyruvate + H+ + NADH  (cytoplasm)
   Genes: SER33

44. phosphoglycerate mutase (arm)
   3-phosphonato-D-glycerate(3-) → pmet_r_0893  (cytoplasm)
   Genes: YOR283W or GPM1

45. phosphoglycerate mutase (No1)
   pmet_r_0893 + 5.2411e-07 prot_I2H2L0 → 2-phospho-D-glyceric acid  (cytoplasm)
   Genes: YOR283W

46. phosphoglycerate mutase (reversible) (arm)
   2-phospho-D-glyceric acid → pmet_r_0893_REV  (cytoplasm)
   Genes: YOR283W or GPM1

47. phosphoglycerate mutase (reversible) (No1)
   5.2411e-07 prot_I2H2L0 + pmet_r_0893_REV → 3-phosphonato-D-glycerate(3-)  (cytoplasm)
   Genes: YOR283W

48. phosphoglycerate kinase (reversible) (No1)
   3-phosphonato-D-glycerate(3-) + ATP + 7.8468e-07 prot_I2H3I0 → 1,3-bisphospho-D-glycerate + ADP  (cytoplasm)
   Genes: PGK1

49. glyceraldehyde-3-phosphate dehydrogenase (reversible) (No1)
   1,3-bisphospho-D-glycerate + H+ + NADH + 3.7742e-06 prot_I2H827 → glyceraldehyde 3-phosphate + NAD + phosphate  (cytoplasm)

50. transaldolase (No1)
   glyceraldehyde 3-phosphate + sedoheptulose 7-phosphate + 1.213e-05 prot_I2GWX7 → D-erythrose 4-phosphate + D-fructose 6-phosphate  (cytoplasm)
   Genes: TAL1

51. transketolase 2 (No1)
   D-erythrose 4-phosphate + D-xylulose 5-phosphate + 2.851e-06 prot_I2H7T3 → D-fructose 6-phosphate + glyceraldehyde 3-phosphate  (cytoplasm)
   Genes: TKL2

52. phosphofructokinase (No1)
   ATP + D-fructose 6-phosphate + 7.7809e-07 prot_I2GZ51 → ADP + D-fructose 1,6-bisphosphate + H+  (cytoplasm)
   Genes: PFK1

53. fructose-bisphosphatase, EC 3.1.3.11
   D-fructose 1,6-bisphosphate + H2O → D-fructose 6-phosphate + phosphate  (cytoplasm)
   Genes: FBP1

54. glucose-6-phosphate isomerase (reversible) (No1)
   D-fructose 6-phosphate + 4.2735e-07 prot_I2H8E4 → D-glucose 6-phosphate  (cytoplasm)
   Genes: PGI1

55. glucose-6-phosphate isomerase (No1)
   D-glucose 6-phosphate + 2.7778e-07 prot_I2H8E4 → D-fructose 6-phosphate  (cytoplasm)
   Genes: PGI1

56. transaldolase (reversible) (No1)
   D-erythrose 4-phosphate + D-fructose 6-phosphate + 1.213e-05 prot_I2GWX7 → glyceraldehyde 3-phosphate + sedoheptulose 7-phosphate  (cytoplasm)
   Genes: TAL1

57. fructose-bisphosphate aldolase (reversible) (No1)
   dihydroxyacetone phosphate + glyceraldehyde 3-phosphate + 0.13889 prot_I2H850 → D-fructose 1,6-bisphosphate  (cytoplasm)
   Genes: FBA1

58. fructose-bisphosphate aldolase (No1)
   D-fructose 1,6-bisphosphate + 4.3066e-06 prot_I2H850 → dihydroxyacetone phosphate + glyceraldehyde 3-phosphate  (cytoplasm)
   Genes: FBA1

59. triose-phosphate isomerase (No1)
   dihydroxyacetone phosphate + 5.5556e-07 prot_I2H910 → glyceraldehyde 3-phosphate  (cytoplasm)
   Genes: TPI1

60. transketolase 1 (reversible) (No1)
   glyceraldehyde 3-phosphate + sedoheptulose 7-phosphate + 2.851e-06 prot_I2H7T3 → D-xylulose 5-phosphate + ribose-5-phosphate  (cytoplasm)
   Genes: TKL2

61. ribulose 5-phosphate 3-epimerase (reversible) (No1)
   D-xylulose 5-phosphate + 2.1368e-07 prot_I2GZP2 → D-ribulose 5-phosphate  (cytoplasm)
   Genes: RPE1

62. transketolase 2 (reversible) (No1)
   D-fructose 6-phosphate + glyceraldehyde 3-phosphate + 2.851e-06 prot_I2H7T3 → D-erythrose 4-phosphate + D-xylulose 5-phosphate  (cytoplasm)
   Genes: TKL2

63. sedoheptulose 1,7-bisphosphate D-glyceraldehyde-3-phosphate-lyase (reversible) (No1)
   D-erythrose 4-phosphate + dihydroxyacetone phosphate + 0.13889 prot_I2H850 → sedoheptulose 1,7-bisphosphate  (cytoplasm)
   Genes: FBA1

64. sedoheptulose bisphosphatase, EC 3.1.3.37
   sedoheptulose 1,7-bisphosphate → phosphate + sedoheptulose 7-phosphate  (cytoplasm)
   Genes: SHB17

65. phosphofructokinase (s7p) (No1)
   ATP + sedoheptulose 7-phosphate + 7.7809e-07 prot_I2GZ51 → ADP + H+ + sedoheptulose 1,7-bisphosphate  (cytoplasm)
   Genes: PFK1

66. sedoheptulose 1,7-bisphosphate D-glyceraldehyde-3-phosphate-lyase (No1)
   sedoheptulose 1,7-bisphosphate + 0.092593 prot_I2H850 → D-erythrose 4-phosphate + dihydroxyacetone phosphate  (cytoplasm)
   Genes: FBA1

67. D-fructose 1-phosphate D-glyceraldehyde-3-phosphate-lyase (reversible) (No1)
   D-glyceraldehyde + dihydroxyacetone phosphate + 0.13889 prot_I2H850 → D-fructose 1-phosphate  (cytoplasm)
   Genes: FBA1

68. D-fructose 1-phosphate D-glyceraldehyde-3-phosphate-lyase (No1)
   D-fructose 1-phosphate + 4.5687e-05 prot_I2H850 → D-glyceraldehyde + dihydroxyacetone phosphate  (cytoplasm)
   Genes: FBA1

69. triose-phosphate isomerase (reversible) (No1)
   glyceraldehyde 3-phosphate + 1.6633e-08 prot_I2H910 → dihydroxyacetone phosphate  (cytoplasm)
   Genes: TPI1

70. phosphoglycerate mutase (reversible) (No2)
   5.2411e-07 prot_I2H153 + pmet_r_0893_REV → 3-phosphonato-D-glycerate(3-)  (cytoplasm)
   Genes: GPM1

71. phosphoglycerate mutase (No2)
   5.2411e-07 prot_I2H153 + pmet_r_0893 → 2-phospho-D-glyceric acid  (cytoplasm)
   Genes: GPM1

72. 5,10-methylenetetrahydrofolate reductase (NADPH) (No2)
   pmet_r_0080 + 1.7361e-06 prot_I2H327 → 5-methyltetrahydrofolate + NADP(+)  (cytoplasm)
   Genes: MET12

73. aspartate transaminase (No2)
   pmet_r_0216 + 8.6266e-07 prot_I2H8S6 → L-glutamate + oxaloacetate  (cytoplasm)
   Genes: AAT1

74. isocitrate lyase, EC 4.1.3.1, 4.1.3.30
   isocitrate → glyoxylate + succinate  (cytoplasm)
   Genes: ICL1

75. alanine glyoxylate aminotransferase, EC 2.6.1.44
   glyoxylate + L-alanine → L-glycine + pyruvate  (cytoplasm)
   Genes: AGX1

76. cis-aconitate(3-) to isocitrate (reversible), EC 4.2.1.3
   isocitrate → cis-aconitate + H2O  (cytoplasm)
   Genes: ACO1

77. cis-aconitate(3-) to isocitrate, EC 4.2.1.3
   cis-aconitate + H2O → isocitrate  (cytoplasm)
   Genes: ACO1

78. citrate to cis-aconitate(3-), cytoplasmic (reversible), EC 4.2.1.3
   cis-aconitate + H2O → citrate  (cytoplasm)
   Genes: ACO1

79. citrate to cis-aconitate(3-), cytoplasmic, EC 4.2.1.3
   citrate → cis-aconitate + H2O  (cytoplasm)
   Genes: ACO1

80. aspartate transaminase (reversible) (No2)
   4.8393e-07 prot_I2H8S6 + pmet_r_0216_REV → 2-oxoglutarate + L-aspartate  (cytoplasm)
   Genes: AAT1

81. dihydroxyacetone kinase, EC 2.7.1.28, 2.7.1.29
   ATP + glycerone → ADP + dihydroxyacetone phosphate + H+  (cytoplasm)
   Genes: DAK2 or DAK1

82. isocitrate dehydrogenase (NADP+), peroxisomal, EC 1.1.1.42
   isocitrate + NADP(+) → 2-oxoglutarate + CO2 + NADPH  (peroxisome)
   Genes: IDP3

83. aspartate transaminase (No1)
   2-oxoglutarate [peroxisome] + L-aspartate [peroxisome] + 8.6266e-07 prot_I2H048 [cytoplasm] → L-glutamate [peroxisome] + oxaloacetate [peroxisome]
   Genes: AAT2

84. tyrosine transaminase (No1)
   3-(4-hydroxyphenyl)pyruvate [peroxisome] + L-glutamate [peroxisome] + 1.9841e-05 prot_I2H048 [cytoplasm] → 2-oxoglutarate [peroxisome] + L-tyrosine [peroxisome]
   Genes: AAT2

85. L-erythro-4-hydroxyglutamate:2-oxoglutarate aminotransferase (No1)
   2-oxoglutarate [peroxisome] + erythro-4-hydroxy-L-glutamic acid [peroxisome] + 8.6266e-07 prot_I2H048 [cytoplasm] → 4-hydroxy-2-oxoglutarate [peroxisome] + L-glutamate [peroxisome]
   Genes: AAT2

86. aspartate transaminase (reversible) (No1)
   L-glutamate [peroxisome] + oxaloacetate [peroxisome] + 4.8393e-07 prot_I2H048 [cytoplasm] → 2-oxoglutarate [peroxisome] + L-aspartate [peroxisome]
   Genes: AAT2

87. citrate synthase, peroxisomal, EC 2.3.3.16
   acetyl-CoA + H2O + oxaloacetate → citrate + CoA + H+  (peroxisome)
   Genes: CIT2

88. malate dehydrogenase, peroxisomal (reversible) (No1)
   H+ [peroxisome] + NADH [peroxisome] + oxaloacetate [peroxisome] + 6.101e-08 prot_I2H037 [cytoplasm] → (S)-malate [peroxisome] + NAD [peroxisome]
   Genes: MDH3

89. malate dehydrogenase, peroxisomal (No1)
   (S)-malate [peroxisome] + NAD [peroxisome] + 1.5432e-05 prot_I2H037 [cytoplasm] → H+ [peroxisome] + NADH [peroxisome] + oxaloacetate [peroxisome]
   Genes: MDH3

90. L-threonine deaminase, EC 4.3.1.17, 4.3.1.19
   L-threonine → 2-oxobutanoate + ammonium  (cytoplasm)
   Genes: CHA1

91. methylisocitrate lyase, EC 4.1.3.30
   (2S,3R)-3-hydroxybutane-1,2,3-tricarboxylic acid → pyruvate + succinate  (mitochondrion)
   Genes: ICL2

92. L-alanine transaminase (reversible), EC 2.6.1.2
   L-glutamate + pyruvate → 2-oxoglutarate + L-alanine  (mitochondrion)
   Genes: ALT1

93. L-alanine transaminase, EC 2.6.1.2
   2-oxoglutarate + L-alanine → L-glutamate + pyruvate  (mitochondrion)
   Genes: ALT1

94. aspartate transaminase (No1)
   L-glutamate [mitochondrion] + oxaloacetate [mitochondrion] + 4.8393e-07 prot_I2H8S6 [cytoplasm] → 2-oxoglutarate [mitochondrion] + L-aspartate [mitochondrion]
   Genes: AAT1

95. L-erythro-4-hydroxyglutamate:2-oxoglutarate aminotransferase (No1)
   2-oxoglutarate [mitochondrion] + erythro-4-hydroxy-L-glutamic acid [mitochondrion] + 8.6266e-07 prot_I2H8S6 [cytoplasm] → 4-hydroxy-2-oxoglutarate [mitochondrion] + L-glutamate [mitochondrion]
   Genes: AAT1

96. oxoglutarate dehydrogenase (lipoamide) (No1)
   2-oxoglutarate [mitochondrion] + H+ [mitochondrion] + lipoamide [mitochondrion] + 4.2801e-07 prot_I2H308 [cytoplasm] + 4.2801e-07 prot_I2H4X9 [cytoplasm] + 4.2801e-07 prot_I2H7R0 [cytoplasm] → CO2 [mitochondrion] + S(8)-succinyldihydrolipoamide [mitochondrion]
   Genes: KGD2 and LPD1 and KGD1

97. oxoglutarate dehydrogenase (dihydrolipoamide S-succinyltransferase) (No1)
   CoA [mitochondrion] + S(8)-succinyldihydrolipoamide [mitochondrion] + 3.0899e-07 prot_I2H308 [cytoplasm] + 3.0899e-07 prot_I2H4X9 [cytoplasm] + 3.0899e-07 prot_I2H7R0 [cytoplasm] → dihydrolipoamide [mitochondrion] + succinyl-CoA [mitochondrion]
   Genes: KGD2 and LPD1 and KGD1

98. glycine-cleavage complex (lipoamide) (arm)
   dihydrolipoamide + NAD → pmet_r_0505  (mitochondrion)
   Genes: (GCV3 and GCV1 and LPD1 and GCV2) or (KGD2 and LPD1 and KGD1)

99. glycine-cleavage complex (lipoamide) (No1)
   3.0899e-07 prot_I2H308 [cytoplasm] + 3.0899e-07 prot_I2H426 [cytoplasm] + 3.0899e-07 prot_I2H6V4 [cytoplasm] + 3.0899e-07 prot_I2H784 [cytoplasm] + pmet_r_0505 [mitochondrion] → H+ [mitochondrion] + lipoamide [mitochondrion] + NADH [mitochondrion]
   Genes: GCV3 and GCV1 and LPD1 and GCV2

100. glycine-cleavage complex (lipoamide) (No1)
   H+ [mitochondrion] + L-glycine [mitochondrion] + lipoamide [mitochondrion] + 4.2801e-07 prot_I2H308 [cytoplasm] + 4.2801e-07 prot_I2H426 [cytoplasm] + 4.2801e-07 prot_I2H6V4 [cytoplasm] + 4.2801e-07 prot_I2H784 [cytoplasm] → CO2 [mitochondrion] + S(8)-aminomethyldihydrolipoamide [mitochondrion]
   Genes: GCV3 and GCV1 and LPD1 and GCV2

101. glycine-cleavage system (lipoamide) (No1)
   S(8)-aminomethyldihydrolipoamide [mitochondrion] + THF [mitochondrion] + 3.0899e-07 prot_I2H308 [cytoplasm] + 3.0899e-07 prot_I2H426 [cytoplasm] + 3.0899e-07 prot_I2H6V4 [cytoplasm] + 3.0899e-07 prot_I2H784 [cytoplasm] → 5,10-methylenetetrahydrofolate [mitochondrion] + ammonium [mitochondrion] + dihydrolipoamide [mitochondrion]
   Genes: GCV3 and GCV1 and LPD1 and GCV2

102. glycine hydroxymethyltransferase (reversible) (No1)
   5,10-methylenetetrahydrofolate [mitochondrion] + H2O [mitochondrion] + L-glycine [mitochondrion] + 1.7581e-05 prot_I2H674 [cytoplasm] → L-serine [mitochondrion] + THF [mitochondrion]
   Genes: SHM1

103. glycine hydroxymethyltransferase (No1)
   L-serine [mitochondrion] + THF [mitochondrion] + 1.8519e-05 prot_I2H674 [cytoplasm] → 5,10-methylenetetrahydrofolate [mitochondrion] + H2O [mitochondrion] + L-glycine [mitochondrion]
   Genes: SHM1

104. glycine cleavage system (No1)
   L-glycine [mitochondrion] + NAD [mitochondrion] + THF [mitochondrion] + 3.0899e-07 prot_I2H308 [cytoplasm] + 3.0899e-07 prot_I2H426 [cytoplasm] + 3.0899e-07 prot_I2H6V4 [cytoplasm] + 3.0899e-07 prot_I2H784 [cytoplasm] → 5,10-methylenetetrahydrofolate [mitochondrion] + ammonium [mitochondrion] + CO2 [mitochondrion] + NADH [mitochondrion]
   Genes: GCV3 and GCV1 and LPD1 and GCV2

105. glycine-cleavage complex (lipoylprotein) (No1)
   H+ [mitochondrion] + L-glycine [mitochondrion] + lipoylprotein [mitochondrion] + 3.0899e-07 prot_I2H308 [cytoplasm] + 3.0899e-07 prot_I2H426 [cytoplasm] + 3.0899e-07 prot_I2H6V4 [cytoplasm] + 3.0899e-07 prot_I2H784 [cytoplasm] → CO2 [mitochondrion] + S(8)-aminomethyldihydrolipoylprotein [mitochondrion]
   Genes: GCV3 and GCV1 and LPD1 and GCV2

106. glycine-cleavage complex (lipoylprotein) (No1)
   S(8)-aminomethyldihydrolipoylprotein [mitochondrion] + THF [mitochondrion] + 3.0899e-07 prot_I2H308 [cytoplasm] + 3.0899e-07 prot_I2H426 [cytoplasm] + 3.0899e-07 prot_I2H6V4 [cytoplasm] + 3.0899e-07 prot_I2H784 [cytoplasm] → 5,10-methylenetetrahydrofolate [mitochondrion] + ammonium [mitochondrion] + dihydrolipoylprotein [mitochondrion]
   Genes: GCV3 and GCV1 and LPD1 and GCV2

107. glycine-cleavage complex (lipoylprotein) (No1)
   dihydrolipoylprotein [mitochondrion] + NAD [mitochondrion] + 3.0899e-07 prot_I2H308 [cytoplasm] + 3.0899e-07 prot_I2H426 [cytoplasm] + 3.0899e-07 prot_I2H6V4 [cytoplasm] + 3.0899e-07 prot_I2H784 [cytoplasm] → H+ [mitochondrion] + lipoylprotein [mitochondrion] + NADH [mitochondrion]
   Genes: GCV3 and GCV1 and LPD1 and GCV2

108. glycine-cleavage complex (lipoamide) (No2)
   3.0899e-07 prot_I2H308 [cytoplasm] + pmet_r_0505 [mitochondrion] + 3.0899e-07 prot_I2H4X9 [cytoplasm] + 3.0899e-07 prot_I2H7R0 [cytoplasm] → H+ [mitochondrion] + lipoamide [mitochondrion] + NADH [mitochondrion]
   Genes: KGD2 and LPD1 and KGD1

109. succinate-CoA ligase (ADP-forming) (No1)
   ADP [mitochondrion] + phosphate [mitochondrion] + succinyl-CoA [mitochondrion] + 1.382e-06 prot_I2GY62 [cytoplasm] + 1.382e-06 prot_I2H247 [cytoplasm] → ATP [mitochondrion] + CoA [mitochondrion] + succinate [mitochondrion]
   Genes: LSC2 and LSC1

110. succinate dehydrogenase (ubiquinone-6) (arm)
   succinate + ubiquinone-6 → pmet_r_1021  (mitochondrion)
   Genes: (SDH4 and YJL045W and SDH3 and SDH2) or (SDH4 and SDH3 and SDH1 and SDH2) or (SHH4 and YJL045W and SDH3 and SDH2)

111. succinate dehydrogenase (ubiquinone-6) (No1)
   pmet_r_1021 [mitochondrion] + 1.6633e-06 prot_I2H497 [cytoplasm] + 1.6633e-06 prot_I2H7H7 [cytoplasm] + 1.6633e-06 prot_I2H7N6 [cytoplasm] → fumarate [mitochondrion] + ubiquinol-6 [mitochondrion]
   Genes: SDH4 and SDH3 and SDH2

112. fumarase, EC 4.2.1.2
   fumarate + H2O → (S)-malate  (mitochondrion)
   Genes: FUM1

113. malate dehydrogenase, EC 1.1.1.37
   (S)-malate + NAD → H+ + NADH + oxaloacetate  (mitochondrion)
   Genes: MDH1

114. 2-methylcitrate synthase, EC 2.3.3.1
   H2O + oxaloacetate + propionyl-CoA → 2-methylcitrate + CoA + H+  (mitochondrion)
   Genes: CIT3

115. citrate synthase, EC 2.3.3.1
   acetyl-CoA + H2O + oxaloacetate → citrate + CoA + H+  (mitochondrion)
   Genes: CIT1 or CIT3

116. citrate to cis-aconitate(3-), EC 4.2.1.3
   citrate → cis-aconitate + H2O  (mitochondrion)
   Genes: ACO1

117. cis-aconitate(3-) to isocitrate, EC 4.2.1.3
   cis-aconitate + H2O → isocitrate  (mitochondrion)
   Genes: ACO1

118. isocitrate dehydrogenase (NAD+), EC 1.1.1.41
   isocitrate + NAD → 2-oxoglutarate + CO2 + NADH  (mitochondrion)
   Genes: IDH1 and IDH2

119. cis-aconitate(3-) to isocitrate (reversible), EC 4.2.1.3
   isocitrate → cis-aconitate + H2O  (mitochondrion)
   Genes: ACO1

120. citrate to cis-aconitate(3-) (reversible), EC 4.2.1.3
   cis-aconitate + H2O → citrate  (mitochondrion)
   Genes: ACO1

121. isocitrate dehydrogenase (No1)
   isocitrate [mitochondrion] + NADP(+) [mitochondrion] + 4.7646e-06 prot_I2H0P2 [cytoplasm] → 2-oxoglutarate [mitochondrion] + CO2 [mitochondrion] + NADPH [mitochondrion]
   Genes: IDP1

122. malate dehydrogenase (reversible), EC 1.1.1.37
   H+ + NADH + oxaloacetate → (S)-malate + NAD  (mitochondrion)
   Genes: MDH1

123. malic enzyme (NAD), EC 1.1.1.38
   (S)-malate + NAD → CO2 + NADH + pyruvate  (mitochondrion)
   Genes: MAE1

124. pyruvate dehydrogenase (No1)
   CoA [mitochondrion] + NAD [mitochondrion] + pyruvate [mitochondrion] + 3.9739e-06 prot_I2H308 [cytoplasm] + 3.9739e-06 prot_I2GXC8 [cytoplasm] + 3.9739e-06 prot_I2GZN5 [cytoplasm] + 3.9739e-06 prot_I2H6C2 [cytoplasm] + 3.9739e-06 prot_I2H752 [cytoplasm] → acetyl-CoA [mitochondrion] + CO2 [mitochondrion] + NADH [mitochondrion]
   Genes: PDB1 and PDA1 and LPD1 and PDX1 and LAT1

125. acetyl-CoA C-acetyltransferase, EC 2.3.1.9
   2 acetyl-CoA → acetoacetyl-CoA + CoA  (mitochondrion)
   Genes: ERG10

126. acetyl-CoA C-acetyltransferase (reversible), EC 2.3.1.9
   acetoacetyl-CoA + CoA → 2 acetyl-CoA  (mitochondrion)
   Genes: ERG10

127. malic enzyme (NADP), EC 1.1.1.38
   (S)-malate + NADP(+) → CO2 + NADPH + pyruvate  (mitochondrion)
   Genes: MAE1

128. fumarase (reversible), EC 4.2.1.2
   (S)-malate → fumarate + H2O  (mitochondrion)
   Genes: FUM1

129. succinate dehydrogenase (ubiquinone-6) (reversible) (arm)
   fumarate + ubiquinol-6 → pmet_r_1021_REV  (mitochondrion)
   Genes: (SDH4 and YJL045W and SDH3 and SDH2) or (SDH4 and SDH3 and SDH1 and SDH2) or (SHH4 and YJL045W and SDH3 and SDH2)

130. succinate dehydrogenase (ubiquinone-6) (reversible) (No1)
   4.6296e-06 prot_I2H497 [cytoplasm] + 4.6296e-06 prot_I2H7H7 [cytoplasm] + 4.6296e-06 prot_I2H7N6 [cytoplasm] + pmet_r_1021_REV [mitochondrion] → succinate [mitochondrion] + ubiquinone-6 [mitochondrion]
   Genes: SDH4 and SDH3 and SDH2

131. succinate dehydrogenase (ubiquinone-6) (reversible) (No2)
   4.6296e-06 prot_I2H497 [cytoplasm] + 4.6296e-06 prot_I2H7H7 [cytoplasm] + 4.6296e-06 prot_I2H7N6 [cytoplasm] + 4.6296e-06 prot_I2GXD6 [cytoplasm] + pmet_r_1021_REV [mitochondrion] → succinate [mitochondrion] + ubiquinone-6 [mitochondrion]
   Genes: SDH4 and SDH3 and SDH1 and SDH2

132. succinate dehydrogenase (ubiquinone-6) (reversible) (No3)
   4.6296e-06 prot_I2H497 [cytoplasm] + 4.6296e-06 prot_I2H7H7 [cytoplasm] + pmet_r_1021_REV [mitochondrion] → succinate [mitochondrion] + ubiquinone-6 [mitochondrion]
   Genes: SDH3 and SDH2

133. succinate dehydrogenase (ubiquinone-6) (No2)
   pmet_r_1021 [mitochondrion] + 1.6633e-06 prot_I2H497 [cytoplasm] + 1.6633e-06 prot_I2H7H7 [cytoplasm] + 1.6633e-06 prot_I2H7N6 [cytoplasm] + 1.6633e-06 prot_I2GXD6 [cytoplasm] → fumarate [mitochondrion] + ubiquinol-6 [mitochondrion]
   Genes: SDH4 and SDH3 and SDH1 and SDH2

134. succinate dehydrogenase (ubiquinone-6) (No3)
   pmet_r_1021 [mitochondrion] + 1.6633e-06 prot_I2H497 [cytoplasm] + 1.6633e-06 prot_I2H7H7 [cytoplasm] → fumarate [mitochondrion] + ubiquinol-6 [mitochondrion]
   Genes: SDH3 and SDH2

135. O-acetylhomoserine (thiol)-lyase, EC 2.5.1.47, 2.5.1.49
   methanethiol + O-acetyl-L-homoserine → acetate + H+ + L-methionine  (cytoplasm)
   Genes: MET17

136. O-acetylhomoserine (thiol)-lyase, EC 2.5.1.47, 2.5.1.49
   hydrogen sulfide + O-acetyl-L-homoserine → acetate + H+ + L-homocysteine  (cytoplasm)
   Genes: MET17

137. acetyl-CoA synthetase (No1)
   acetate [mitochondrion] + ATP [mitochondrion] + CoA [mitochondrion] + 4.1708e-06 prot_I2H7P1 [cytoplasm] → acetyl-CoA [mitochondrion] + AMP [mitochondrion] + diphosphate [mitochondrion]
   Genes: ACS1

138. aldehyde dehydrogenase (2-methylbutanol, NAD) (No1)
   2-methylbutanal + H+ + NADH + 8.0515e-06 prot_I2H3Z8 → 2-methylbutanol + NAD  (cytoplasm)
   Genes: SFA1

139. aldehyde dehydrogenase (2-phenylethanol, NAD) (No1)
   H+ + NADH + phenylacetaldehyde + 8.0515e-06 prot_I2H3Z8 → 2-phenylethanol + NAD  (cytoplasm)
   Genes: SFA1

140. aldehyde dehydrogenase (isoamyl alcohol, NAD) (No1)
   3-methylbutanal + H+ + NADH + 8.0515e-06 prot_I2H3Z8 → isoamylol + NAD  (cytoplasm)
   Genes: SFA1

141. aldehyde dehydrogenase (isobutyl alcohol, NAD) (No1)
   H+ + isobutyraldehyde + NADH + 8.0515e-06 prot_I2H3Z8 → isobutanol + NAD  (cytoplasm)
   Genes: SFA1

142. aldehyde dehydrogenase (tryptophol, NAD) (No1)
   H+ + indol-3-ylacetaldehyde + NADH + 8.0515e-06 prot_I2H3Z8 → NAD + tryptophol  (cytoplasm)
   Genes: SFA1

143. hexokinase (D-fructose:ATP) (arm)
   ATP + D-fructose → pmet_r_0533  (cytoplasm)
   Genes: YLR446W or HXK1 or HXK2

144. hexokinase (D-fructose:ATP) (No1)
   pmet_r_0533 + 4.9781e-06 prot_I2GZA4 → ADP + D-fructose 6-phosphate + H+  (cytoplasm)
   Genes: YLR446W

145. hexokinase (D-fructose:ATP) (No2)
   pmet_r_0533 + 4.9781e-06 prot_I2H3X2 → ADP + D-fructose 6-phosphate + H+  (cytoplasm)
   Genes: HXK2

146. hexokinase (D-glucose:ATP) (arm)
   ATP + D-glucose → pmet_r_0534  (cytoplasm)
   Genes: YLR446W or GLK1 or HXK1 or HXK2

147. hexokinase (D-glucose:ATP) (No1)
   4.9781e-06 prot_I2GZA4 + pmet_r_0534 → ADP + D-glucose 6-phosphate + H+  (cytoplasm)
   Genes: YLR446W

148. hexokinase (D-glucose:ATP) (No2)
   4.9781e-06 prot_I2H3X2 + pmet_r_0534 → ADP + D-glucose 6-phosphate + H+  (cytoplasm)

149. hexokinase (D-mannose:ATP) (arm)
   ATP + D-mannose → pmet_r_0535  (cytoplasm)
   Genes: YLR446W or HXK1 or HXK2

150. hexokinase (D-mannose:ATP) (No1)
   4.9781e-06 prot_I2GZA4 + pmet_r_0535 → ADP + D-mannose 6-phosphate + H+  (cytoplasm)
   Genes: YLR446W

151. hexokinase (D-mannose:ATP) (No2)
   4.9781e-06 prot_I2H3X2 + pmet_r_0535 → ADP + D-mannose 6-phosphate + H+  (cytoplasm)
   Genes: HXK2

152. L-threonine deaminase (No1)
   L-threonine [mitochondrion] + 9.6787e-07 prot_I2H1Q1 [cytoplasm] → 2-oxobutanoate [mitochondrion] + ammonium [mitochondrion]
   Genes: ILV1

153. malate synthase (No1)
   acetyl-CoA [peroxisome] + glyoxylate [peroxisome] + H2O [peroxisome] + 9.992e-06 prot_I2GXW6 [cytoplasm] → (S)-malate [peroxisome] + CoA [peroxisome] + H+ [peroxisome]
   Genes: MLS1

154. tetrahydrofolate aminomethyltransferase (No1)
   5,10-methenyl-THF [mitochondrion] + H2O [mitochondrion] + 3.0899e-07 prot_I2H308 [cytoplasm] + 3.0899e-07 prot_I2H426 [cytoplasm] + 3.0899e-07 prot_I2H6V4 [cytoplasm] + 3.0899e-07 prot_I2H784 [cytoplasm] → 5-formyltetrahydrofolic acid [mitochondrion] + H+ [mitochondrion]
   Genes: GCV3 and GCV1 and LPD1 and GCV2

155. S-formylglutathione hydralase, EC 3.1.2.12
   H2O + S-formylglutathione → formate + glutathione + H+  (cytoplasm)
   Genes: YJL068C

156. S-formylglutathione hydralase (reversible), EC 3.1.2.12
   formate + glutathione + H+ → H2O + S-formylglutathione  (cytoplasm)
   Genes: YJL068C

157. formaldehyde dehydrogenase (No1)
   formaldehyde + glutathione + NAD + 3.1458e-06 prot_I2H3Z8 → H+ + NADH + S-formylglutathione  (cytoplasm)
   Genes: SFA1

158. itaconate-CoA ligase (ADP-forming) (No1)
   ATP [mitochondrion] + CoA [mitochondrion] + itaconate [mitochondrion] + 4.7241e-06 prot_I2GY62 [cytoplasm] + 4.7241e-06 prot_I2H247 [cytoplasm] → ADP [mitochondrion] + itaconyl-CoA [mitochondrion] + phosphate [mitochondrion]
   Genes: LSC2 and LSC1

159. itaconate-CoA ligase (ADP-forming) (reversible) (No1)
   ADP [mitochondrion] + itaconyl-CoA [mitochondrion] + phosphate [mitochondrion] + 1.2626e-05 prot_I2GY62 [cytoplasm] + 1.2626e-05 prot_I2H247 [cytoplasm] → ATP [mitochondrion] + CoA [mitochondrion] + itaconate [mitochondrion]
   Genes: LSC2 and LSC1

Genes: CIT3, SOL4, SOL3, ERG10, ACS2, AGX1, CTA1, ACO1, CIT1, CIT2, MET17, DAK2, DAK1, ERR2, ENO1, ENO2, ERR3, ERR1, FBP1, FUM1, SHM2, IDH1, IDH2, IDP2, IDP3, ICL1, ALT1, CHA1, MDH1, MDH2, MAE1, ICL2, PCK1, PRS1, PRS2, PRS3, PRS4, PRS5, SER2, RKI1, YJL068C, SHB17, MET13, MET12, ACS1, SFA1, AAT2, AAT1, FBA1, GPM1, ZWF1, PGI1, GCV3, GCV1, LPD1, GCV2, SHM1, KGD2, KGD1, YLR446W, HXK1, HXK2, GLK1, LSC2, LSC1, ILV1, MDH3, MLS1, PFK1, GND2, SER33, PGK1, YOR283W, SER1, PYC2, PDB1, PDA1, PDX1, LAT1, PYK2, RPE1, SDH4, YJL045W, SDH3, SDH2, SDH1, SHH4, TAL1, TKL2, TPI1, IDP1